Gut microbiome atlas model msp_0260: Starch and sucrose metabolism
Organism: Prevotella lascolaii (metagenomic species pangenome msp_0260)
21 reactions.
The model file names no subsystems; reactions are grouped by the subsystem or pathway that their identifiers have in BiGG, VMH, KEGG or MetaCyc, so a group may be only a fragment of its pathway.

- H2O + TRHL => 2 D-Glucose in the cytosol. alpha,alpha-Trehalose glucohydrolase (EC 3.2.1.28), no gene assigned.
- Phosphate + H+ + TRHL <=> D-Glucose + beta-D-Glucose 1-phosphate in the cytosol. alpha,alpha-Trehalose:orthophosphate beta-D-glucosyltransferase (EC 2.4.1.64), no gene assigned.
- Maltose + Amylotriose <=> D-Glucose + Maltotetraose in the cytosol. Amylomaltase (maltotriose) (EC 2.4.1.25), no gene assigned.
- Maltose + Maltotetraose <=> D-Glucose + Maltopentaose in the cytosol. Amylomaltase (maltotetraose) (EC 2.4.1.25), no gene assigned.
- Maltose + Maltopentaose <=> D-Glucose + Maltohexaose in the cytosol. Amylomaltase (maltopentaose) (EC 2.4.1.25), no gene assigned.
- beta-D-Glucose 1-phosphate <=> beta-D-Glucose 6-phosphate in the cytosol. beta-D-Glucose 1-phosphate 1,6-phosphomutase (EC 5.4.2.6), no gene assigned.
- H2O + CELB => 2 beta-D-Glucose in the cytosol. beta-D-Glucoside glucohydrolase (EC 3.2.1.21), no gene assigned.
- H2O + CELB => 2 D-Glucose in the cytosol. 1,4-beta-D-Glucan glucohydrolase (EC 3.2.1.74, 3.2.1.21), no gene assigned.
- UDPglucuronate <=> UDPgalacturonate in the cytosol. UDPglucuronate 4-epimerase (EC 5.1.3.6), no gene assigned.
- H+ + Sucrose + Protein N-pros-phosphohistidine => 6-Phosphosucrose + Protein histidine in the cytosol. Protein-N(pai)-phosphohistidine:sugar N(pai)-phosphotransferase (EC 2.7.1.69), no gene assigned.
- H2O + 6-Phosphosucrose => D-glucose-6-phosphate + D-Fructose in the cytosol. Sucrose 6-phosphate fructohydrolase (EC 3.2.1.26), no gene assigned.
- H2O + Starch => D-Glucose + Amylose in the cytosol. Dextrin 6-alpha-D-glucanohydrolase (EC 3.2.1.33), no gene assigned.
- Phosphate + H+ + Starch <=> Glucose-1-phosphate + Amylose in the cytosol. 1,4-alpha-D-Glucan:orthophosphate alpha-D-glucosyltransferase (EC 2.4.1.1), no gene assigned.
- ATP + Glucose-1-phosphate <=> PPi + ADPglucose in the cytosol. ATP:alpha-D-glucose-1-phosphate adenyltransferase (EC 2.7.7.27), no gene assigned.
- H2O + Cyclomaltodextrin => Maltodextrin in the cytosol. Cyclomaltodextrin dextrin-hydrolase (decyclizing) (EC 3.2.1.54), no gene assigned.
- H2O + D-Glucoside => D-Glucose + ROH in the cytosol. D-Glucoside glucohydrolase (EC 3.2.1.21), no gene assigned.
- H+ + TRHL + Protein N-pros-phosphohistidine => Trehalose 6-phosphate + Protein histidine in the cytosol. rxn11965 (EC 2.7.1.69), no gene assigned.
- H2O + Trehalose 6-phosphate => D-Glucose + D-glucose-6-phosphate in the cytosol. alpha,alpha-Trehalose-6-phosphate phosphoglucohydrolase (EC 3.2.1.122, 3.2.1.93), no gene assigned.
- Starch => 4 D-Glucose + Maltose in the cytosol. 1,4-alpha-D-Glucan maltohydrolase (EC 3.2.1.2), no gene assigned.
- H2O + Maltose => 2 D-Glucose in the cytosol. alpha-D-Glucoside glucohydrolase (EC 3.2.1.20), no gene assigned.
- H+ + Maltose + Protein N-pros-phosphohistidine => maltose-6-phosphate + Protein histidine in the cytosol. Protein-N(pai)-phosphohistidine:sugar N(pai)-phosphotransferase (EC 2.7.1.69), no gene assigned.